Ether lipid metabolism - Azospira oryzae
KEGG pathway dsu00565
Organism: Azospira oryzae (Prokaryotes > Bacteria > Betaproteobacteria > Azospira)
Genes are placed on KEGG's reference pathway by orthology. The organism may not use every step.
Class: Metabolism > Lipid metabolism

Reactions
- O-1-Alk-1-enyl-2-acyl-sn-glycero-3-phosphoethanolamine => 1-(1-Alkenyl)-sn-glycero-3-phosphoethanolamine. O-1-Alk-1-enyl-2-acyl-sn-glycero-3-phosphoethanolamine + H2O <=> 1-(1-Alkenyl)-sn-glycero-3-phosphoethanolamine + Carboxylate (R07379, EC 3.1.1.4). Catalysed by phospholipase A1/A2: Dsui_1846.
- 1-Radyl-2-acyl-sn-glycero-3-phosphocholine => 1-Organyl-2-lyso-sn-glycero-3-phosphocholine. 1-Radyl-2-acyl-sn-glycero-3-phosphocholine + H2O <=> 1-Organyl-2-lyso-sn-glycero-3-phosphocholine + Carboxylate (R07387, EC 3.1.1.4). Catalysed by phospholipase A1/A2: Dsui_1846.
